L-histidine biosynthesis in Bacteroides faecichinchillae

Class: Amino-acid biosynthesis. Proteins placed by automatic annotation (unreviewed entries).

Sub-pathway: L-histidine from 5-phospho-alpha-D-ribose 1-diphosphate
Step 1 of 9: ATP phosphoribosyltransferase (EC 2.4.2.17). Genes: hisG (SAMN05444349_1123, A0A1M4Z707)
  1-(5-phospho-beta-D-ribosyl)-ATP + diphosphate = 5-phospho-alpha-D-ribose 1-diphosphate + ATP [RHEA:18473]
Step 3 of 9: phosphoribosyl-AMP cyclohydrolase (EC 3.5.4.19); phosphoribosyl-ATP diphosphatase (EC 3.6.1.31). Genes: hisI (SAMN05444349_13923, A0A1M5EXU9)
  1-(5-phospho-beta-D-ribosyl)-5'-AMP + H2O = 1-(5-phospho-beta-D-ribosyl)-5-[(5-phospho-beta-D-ribosylamino)methylideneamino]imidazole-4-carboxamide [RHEA:20049]
  1-(5-phospho-beta-D-ribosyl)-ATP + H2O = 1-(5-phospho-beta-D-ribosyl)-5'-AMP + diphosphate + H(+) [RHEA:22828]
Step 4 of 9: 1-(5-phosphoribosyl)-5-[(5-phosphoribosylamino)methylideneamino]imidazole-4-carboxamide isomerase (EC 5.3.1.16). Genes: hisA (SAMN05444349_13925, A0A1M5EXR1)
  1-(5-phospho-beta-D-ribosyl)-5-[(5-phospho-beta-D-ribosylamino)methylideneamino]imidazole-4-carboxamide = 5-[(5-phospho-1-deoxy-D-ribulos-1-ylimino)methylamino]-1-(5-phospho-beta-D-ribosyl)imidazole-4-carboxamide [RHEA:15469]
Step 5 of 9: imidazole glycerol-phosphate synthase (EC 4.3.2.10). Genes: hisF (SAMN05444349_13924, A0A1M5EXM8)
  5-[(5-phospho-1-deoxy-D-ribulos-1-ylimino)methylamino]-1-(5-phospho-beta-D-ribosyl)imidazole-4-carboxamide + L-glutamine = D-erythro-1-(imidazol-4-yl)glycerol 3-phosphate + 5-amino-1-(5-phospho-beta-D-ribosyl)imidazole-4-carboxamide + L-glutamate + H(+) [RHEA:24793]
Step 5 of 9: imidazole glycerol-phosphate synthase (EC 4.3.2.10); glutaminase (EC 3.5.1.2). Genes: hisH (SAMN05444349_13926, A0A1M5EYJ2)
  5-[(5-phospho-1-deoxy-D-ribulos-1-ylimino)methylamino]-1-(5-phospho-beta-D-ribosyl)imidazole-4-carboxamide + L-glutamine = D-erythro-1-(imidazol-4-yl)glycerol 3-phosphate + 5-amino-1-(5-phospho-beta-D-ribosyl)imidazole-4-carboxamide + L-glutamate + H(+) [RHEA:24793]
  L-glutamine + H2O = L-glutamate + NH4(+) [RHEA:15889]
Step 6 of 9: imidazoleglycerol-phosphate dehydratase (EC 4.2.1.19); histidinol-phosphatase (EC 3.1.3.15). Genes: hisB (SAMN05444349_1126, A0A1M4Z7C8)
  D-erythro-1-(imidazol-4-yl)glycerol 3-phosphate = 3-(imidazol-4-yl)-2-oxopropyl phosphate + H2O [RHEA:11040]
  L-histidinol phosphate + H2O = L-histidinol + phosphate [RHEA:14465]
Step 7 of 9: histidinol-phosphate transaminase (EC 2.6.1.9). Genes: hisC (SAMN05444349_1125, A0A1M4Z767)
  L-histidinol phosphate + 2-oxoglutarate = 3-(imidazol-4-yl)-2-oxopropyl phosphate + L-glutamate [RHEA:23744]
Step 8 of 9: histidinol-phosphatase (EC 3.1.3.15). Genes: SAMN05444349_10885 (A0A1M4XI75), SAMN05444349_10950 (A0A1M4XYS3)
  L-histidinol phosphate + H2O = L-histidinol + phosphate [RHEA:14465]
Step 9 of 9: histidinol dehydrogenase (EC 1.1.1.23). Genes: hisD (SAMN05444349_1124, A0A1M4Z7G8)
  L-histidinol + 2 NAD(+) + H2O = L-histidine + 2 NADH + 3 H(+) [RHEA:20641]
